Organism: Citrus clementina
Source: MapMan bin assignment (PLAZA 5.0)

Genes assigned to this bin (1):
- LOC18045323 (V-type proton ATPase catalytic subunit A)

MapMan bin: Solute transport > primary active transport > V-type ATPase complex > peripheral V1 subcomplex > subunit A
Identifier: 24.1.1.2.1
Parent bin: Solute transport > primary active transport > V-type ATPase complex > peripheral V1 subcomplex
